Sulfur metabolism - Dyadobacter fanqingshengii
KEGG pathway dfq00920
Organism: Dyadobacter fanqingshengii (Prokaryotes > Bacteria > Bacteroidota > Dyadobacter)
Genes are placed on KEGG's reference pathway by orthology. The organism may not use every step.
Class: Metabolism > Energy metabolism

Cysteine biosynthesis, serine => cysteine (module M00021, complete in this genome)
1) L-Serine => O-Acetyl-L-serine. L-Serine + Acetyl-CoA <=> O-Acetyl-L-serine + CoA (R00586, EC 2.3.1.30). Catalysed by serine O-acetyltransferase: NFI81_01760.
2) O-Acetyl-L-serine + Hydrogen sulfide => L-Cysteine. O-Acetyl-L-serine + Hydrogen sulfide <=> L-Cysteine + Acetate (R00897, EC 2.5.1.47). Catalysed by cysteine synthase: NFI81_02330.

Assimilatory sulfate reduction, sulfate => H2S (module M00176, partly present)
1) Sulfate <=> Adenylyl sulfate. ATP + Sulfate <=> Diphosphate + Adenylyl sulfate (R00529, EC 2.7.7.4). Catalysed by sulfate adenylyltransferase subunit 1: NFI81_25410; sulfate adenylyltransferase subunit 2: cysD (NFI81_25415).
2) Adenylyl sulfate => 3'-Phosphoadenylyl sulfate. Reaction R00509. No gene is listed for this step.
3) 3'-Phosphoadenylyl sulfate => Sulfite. Thioredoxin + 3'-Phosphoadenylyl sulfate <=> Thioredoxin disulfide + Sulfite + Adenosine 3',5'-bisphosphate (R02021, EC 1.8.4.8). Catalysed by phosphoadenosine phosphosulfate reductase: NFI81_25420.
4) Sulfite <=> Hydrogen sulfide. Hydrogen sulfide + 3 NADP+ + 3 H2O <=> Sulfite + 3 NADPH + 3 H+ (R00858, EC 1.8.1.2). Catalysed by sulfite reductase (NADPH) flavoprotein alpha-component: NFI81_11710. Alternatively: Hydrogen sulfide + 6 Oxidized ferredoxin + 3 H2O <=> Sulfite + 6 Reduced ferredoxin + 6 H+ (R00859, EC 1.8.7.1). Catalysed by sulfite reductase (ferredoxin): NFI81_25405.

Further reactions
- 3'-Phosphoadenylyl sulfate => Adenylyl sulfate. 3'-Phosphoadenylyl sulfate + H2O <=> Adenylyl sulfate + Orthophosphate (R00508, EC 3.1.3.7). Catalysed by bifunctional oligoribonuclease and PAP phosphatase NrnA: NFI81_16410.
- O-Succinyl-L-homoserine + Hydrogen sulfide => Succinate + L-Homocysteine. O-Succinyl-L-homoserine + Hydrogen sulfide <=> L-Homocysteine + Succinate (R01288, EC 2.5.1.-). Catalysed by O-succinylhomoserine sulfhydrylase: NFI81_25435.
- Thiosulfate => Sulfite. Thiosulfate + Cyanide ion <=> Sulfite + Thiocyanate (R01931, EC 2.8.1.1). Catalysed by thiosulfate/3-mercaptopyruvate sulfurtransferase: NFI81_07465.
- L-Homoserine => O-Succinyl-L-homoserine. Succinyl-CoA + L-Homoserine <=> CoA + O-Succinyl-L-homoserine (R01777, EC 2.3.1.46). Catalysed by homoserine O-acetyltransferase/O-succinyltransferase: metX (NFI81_25145).

Modules complete in this genome
- Cysteine biosynthesis, serine => cysteine (M00021)
